UTP and CTP dephosphorylation II

Organism: Lactuca sativa
Source: LettuceCyc enzyme list, placed on PMN pathways by enzyme name (computationally predicted pathway/genome database)

Identifier: PWY-7177
Synonyms: pyrimidine nucleotides dephosphorylation
Pathway class: UTP and CTP Dephosphorylation
Evidence in the reference record: computational

Summary (from the reference record of this pathway):
The key enzyme of this pathway is apyrase (EC 3.6.1.5, apyrase). Apyrases are active against both di- and triphosphate nucleotides (NDPs and NTPs) and hydrolyze NTPs to nucleotide monophosphates (NMPs) in two distinct successive phosphate-releasing steps, with NDPs as intermediates. They are widely distributed in eukaryotic cells from yeast [PMID 10409709] to mammals [PMID 9556635], but similar enzymes have also been reported in bacteria [PMID 15576788]. They differ from ATPases, which specifically hydrolyze ATP, by hydrolyzing both ATP and ADP (although the relative rates of ATP and ADP hydrolysis differ depending on the species) [PMID 8611638]. Apyrases can be divided into ecto-apyrases, in which the catalytic domain is outside the cell [PMID 7721538], and endo-apyrases, with the catalytic site inside the cell [PMID 8611638]. Ecto-apyrases participate in neurotransmission, blood platelet aggregation, and pressure regulation. Endo-apyrases are involved in protein glycosylation and sugar level control and in regulation of membrane integrity. Apyrases are well studied in lower [PMID 8703025, 10409709, 12686557] and higher eukaryotes [PMID 9364474, 11985621, 15122917, 16752921], and less so in plants [PMID 8579614, 17434987]. They appear to be absent from bacteria and archaea. Apyrases are involved in many functions, and the pathway may be utilized in different capacities depending on specific cases. One case that has been studied involves protein and lipid glycosylation within the Golgi apparatus. NDP-sugars are synthesized in the cytosol and translocated into the Golgi lumen via specific membrane carriers. After transfer of sugar residues to proteins and lipids by galactosyltransferases, the resulting NDPs is likely hydrolyzed by the apyrases to NMPs. In this way, the NDPs, which are highly inhibitory to galactosyltransferases, do not accumulate in the lumen of the Golgi apparatus. The NMPs then exit the Golgi lumen by exchange with new cytosolic NDP-sugars via an anti-porter [PMID 9204706, 10409709].

Steps:
1. ATP + UTP + L-glutamine + H2O => 2 H+ + ADP + phosphate + CTP + L-glutamate (EC 6.3.4.2; CTPSYN-RXN)
   enzyme: CTP synthetase, encoded by LSAT_1_V5_GN_4_87481, LSAT_1_V5_GN_5_171580, LSAT_1_V5_GN_6_57460, LSAT_1_V5_GN_6_45900, LSAT_1_V5_GN_3_103521, LSAT_1_V5_GN_3_140860, LSAT_1_V5_GN_3_122221, LSAT_1_V5_GN_3_86380, LSAT_1_V5_GN_2_59481
2. 2 H2O + CTP => 2 H+ + 2 phosphate + CMP (EC 3.6.1.5; RXN-12200)
   no enzyme is linked to this step in the database
3. 2 H2O + UTP => 2 H+ + 2 phosphate + UMP (EC 3.6.1.5; RXN-12199)
   no enzyme is linked to this step in the database

Genes (9): LSAT_1_V5_GN_4_87481, LSAT_1_V5_GN_5_171580, LSAT_1_V5_GN_6_57460, LSAT_1_V5_GN_6_45900, LSAT_1_V5_GN_3_103521, LSAT_1_V5_GN_3_140860, LSAT_1_V5_GN_3_122221, LSAT_1_V5_GN_3_86380, LSAT_1_V5_GN_2_59481
